Histidine metabolism in Evtepia gabavorus (metagenomic species pangenome msp_0509)
Subsystem of Gut microbiome atlas model msp_0509, a genome-scale metabolic model of Evtepia gabavorus (metagenomic species pangenome msp_0509). It holds 11 reactions.
The model file names no subsystems; reactions are grouped by the subsystem or pathway that their identifiers have in BiGG, VMH, KEGG or MetaCyc, so a group may be only a fragment of its pathway.

reaction | equation | compartment | EC | gene rule | PMID
rxn00789: 1-(5-Phospho-D-ribosyl)-ATP:pyrophosphate phosphoribosyl-transferase | ATP + PRPP → PPi + Phosphoribosyl-ATP | cytosol | 2.4.2.17 | - | -
rxn02834: Phosphoribosyl-ATP pyrophosphohydrolase | H2O + Phosphoribosyl-ATP → PPi + Phosphoribosyl-AMP | cytosol | 3.6.1.31 | - | -
rxn02835: 1-(5-phospho-D-ribosyl)-AMP 1,6-hydrolase | H2O + Phosphoribosyl-AMP ⇌ phosphoribosylformiminoaicar-phosphate | cytosol | 3.5.4.19 | - | -
rxn03175: N-(5'-Phospho-D-ribosylformimino)-5-amino-1- | phosphoribosylformiminoaicar-phosphate ⇌ phosphoribulosylformimino-AICAR-phosphate | cytosol | 5.3.1.16 | - | -
rxn03135: Imidazole-glycerol-3-phosphate synthase | L-Glutamine + phosphoribulosylformimino-AICAR-phosphate → L-Glutamate + H+ + D-erythro-imidazol-glycerol-phosphate + AICAR | cytosol | 2.4.2.-, 4.1.3.-, 4.3.2.10 | - | -
rxn02320: 5-Amino-2-oxopentanoate:2-oxoglutarate aminotransferase | 2-Oxoglutarate + L-histidinol-phosphate ⇌ L-Glutamate + imidazole acetol-phosphate | cytosol | 2.6.1.9 | - | -
rxn02473: D-erythro-1-(Imidazol-4-yl)glycerol 3-phosphate hydro-lyase | D-erythro-imidazol-glycerol-phosphate → H2O + imidazole acetol-phosphate | cytosol | 4.2.1.19 | - | -
rxn01642: 4-imidazolone-5-propanoate amidohydrolase | H2O + 4-Imidazolone-5-propanoate → N-Formimino-L-glutamate | cytosol | 3.5.2.7 | - | -
rxn02085: 4,5-Dihydro-4-oxo-5-imidazolepropanoate hydro-lyase | 4-Imidazolone-5-propanoate → H2O + Urocanate | cytosol | 4.2.1.49 | - | -
rxn02160: L-Histidinol-phosphate phosphohydrolase | H2O + L-histidinol-phosphate → Phosphate + H+ + L-Histidinol | cytosol | 3.1.3.15 | - | -
rxn02853: Imidazole acetaldehyde:NAD+ oxidoreductase | H2O + NAD + Imidazole acetaldehyde → NADH + 2 H+ + 4-Imidazoleacetate | cytosol | 1.2.1.3 | - | -